# Lysine degradation - Martelella sp. AD-3
KEGG pathway maad00310
Organism: Martelella sp. AD-3 (Prokaryotes > Bacteria > Alphaproteobacteria > Martelella)
Genes are placed on KEGG's reference pathway by orthology. The organism may not use every step.
Class: Metabolism > Amino acid metabolism

## Reactions
5-Oxopentanoate <=> Glutarate. 5-Oxopentanoate + NAD+ + H2O <=> Glutarate + NADH + H+ (R02401, EC 1.2.1.20). Catalysed by succinate-semialdehyde dehydrogenase / glutarate-semialdehyde dehydrogenase: AZF01_01580, AZF01_17685, gabD (AZF01_22075), gabD (AZF01_02350).
Acetoacetyl-CoA => Acetyl-CoA. 2 Acetyl-CoA <=> CoA + Acetoacetyl-CoA (R00238, EC 2.3.1.9). Catalysed by acetyl-CoA C-acetyltransferase: AZF01_22050, AZF01_03795.
Delta1-Piperideine-2-carboxylate => L-Pipecolate. L-Pipecolate + NADP+ <=> Delta1-Piperideine-2-carboxylate + NADPH + H+ (R02203, EC 1.5.1.21). Catalysed by delta1-piperideine-2-carboxylate reductase: AZF01_00795.
[Dihydrolipoyllysine-residue succinyltransferase] S-glutaryldihydrolipoyllysine => Glutaryl-CoA. Glutaryl-CoA + Enzyme N6-(dihydrolipoyl)lysine <=> CoA + [Dihydrolipoyllysine-residue succinyltransferase] S-glutaryldihydrolipoyllysine (R02571, EC 2.3.1.61). Catalysed by 2-oxoglutarate dehydrogenase E2 component (dihydrolipoamide succinyltransferase): AZF01_04165.
Enzyme N6-(dihydrolipoyl)lysine => Enzyme N6-(lipoyl)lysine. Enzyme N6-(dihydrolipoyl)lysine + NAD+ <=> Enzyme N6-(lipoyl)lysine + NADH + H+ (R07618, EC 1.8.1.4). Catalysed by dihydrolipoyl dehydrogenase: AZF01_04180, AZF01_10030.
5-Aminopentanal => 5-Aminopentanoate. 5-Aminopentanal + NAD+ + H2O <=> 5-Aminopentanoate + NADH + H+ (R12215, EC 1.2.1.19). Catalysed by aminobutyraldehyde dehydrogenase: AZF01_16465.
L-Lysine <=> (3S)-3,6-Diaminohexanoate (R00461, EC 5.4.3.2). Catalysed by lysine 2,3-aminomutase: AZF01_00315.
D-Lysine <=> 6-Amino-2-oxohexanoate. D-Lysine + 2-Oxo acid <=> 6-Amino-2-oxohexanoate + D-Amino acid (R02851, EC 2.6.1.21). Catalysed by D-alanine transaminase: AZF01_20945.
4-Trimethylammoniobutanal => 4-Trimethylammoniobutanoate. 4-Trimethylammoniobutanal + NAD+ + H2O <=> 4-Trimethylammoniobutanoate + NADH + H+ (R03283, EC 1.2.1.3). Catalysed by aldehyde dehydrogenase (NAD+): AZF01_03355, AZF01_14455, AZF01_07225.
